Organism: Oncorhynchus kisutch. Proteins placed by automatic annotation (unreviewed entries).

Member: aldose 1-epimerase (EC 5.1.3.3). Genes: GALM (A0A8C7GQD9)
  alpha-D-glucose = beta-D-glucose [RHEA:10264]
  alpha-D-galactose = beta-D-galactose [RHEA:28675]
Member: hexokinase (EC 2.7.1.1); glucokinase (EC 2.7.1.2). Genes: LOC109865768 (A0A8C7G117), LOC109888971 (A0A8C7G118), GCK (A0A8C7GAX0), HKDC1 (A0A8C7IHM9), HK1 (A0A8C7LDI4)
  D-glucose + ATP = D-glucose 6-phosphate + ADP + H(+) [RHEA:17825]
  a D-hexose + ATP = a D-hexose 6-phosphate + ADP + H(+) [RHEA:22740]
Member: hexokinase (EC 2.7.1.1); glucokinase (EC 2.7.1.2). Genes: LOC109881999 (A0A8C7CBK2), LOC109896080 (A0A8C7DAR7), LOC109865768 (A0A8C7G0C6), LOC109888971 (A0A8C7G6I5), GCK (A0A8C7G9G2), HKDC1 (A0A8C7I539), HK1 (A0A8C7LGY7)
  D-glucose + ATP = D-glucose 6-phosphate + ADP + H(+) [RHEA:17825]
  a D-hexose + ATP = a D-hexose 6-phosphate + ADP + H(+) [RHEA:22740]
  D-fructose + ATP = D-fructose 6-phosphate + ADP + H(+) [RHEA:16125]
Member: hexokinase (EC 2.7.1.1); glucokinase (EC 2.7.1.2). Genes: GCK (A0A8C7GA05)
  D-glucose + ATP = D-glucose 6-phosphate + ADP + H(+) [RHEA:17825]
  a D-hexose + ATP = a D-hexose 6-phosphate + ADP + H(+) [RHEA:22740]
  D-fructose + ATP = D-fructose 6-phosphate + ADP + H(+) [RHEA:16125]
  D-mannose + ATP = D-mannose 6-phosphate + ADP + H(+) [RHEA:11028]

Pathway: hexose metabolism (carbohydrate metabolism) in Oncorhynchus kisutch.
